phytocassanes biosynthesis, shared reactions

Organism: Oryza sativa japonica
Source: OryzaCyc PMN 17 (computationally predicted pathway/genome database)

Identifier: PWY-7484
Pathway class: Terpenoid Phytoalexin Biosynthesis; Diterpenoid Biosynthesis
Linked pathways: ent-3β-hydroxy-cassa-12,15-diene-11-one -> phytocassanes C,E; ent-cassa-12,15-diene-2β,3β-diol-11-one -> phytocassanes A,B,D; ent-cassa-12,15-diene -> diterpene phytoalexins precursors biosynthesis
References: PMID 16956633, 20921179, 18216259, 19662496, 17634747, 15341631, 15542489, 17141283, 17480080, 19825834, 22215681, 23795884, 21985968

Summary:
Supporting evidence for this pathway in Oryza sativa Japonica Group: Enzyme(s) that catalyzes one or more of the key reactions in this pathway were predicted in Oryza sativa Japonica Group. Summary from MetaCyc: Phytocassanes constitute one of the diterpenoid phytoalexin subclasses found in rice (Oryza sativa) which are induced upon infection with pathogen fungi and inhibit its spore germination. There are five phytocassanes known to date, phytocassane A, phytocassane B, phytocassane C, phytocassane D and phytocassane E which only differ in the number and position of hydroxyl and keto-groups in the A-ring. The hydroxylation of C1 present in phytocassane B, phytocassane C and phytocassane E has been shown to be a key functional moiety associated with antifungal activity. Rice, which belongs to the most important food plants in the world and provides the staple food for half of the world's population has been intensively studied to elucidate and improve the existing defense system against phytopathogen attacks diminishing the crop yield of this vital human food resource [PMID 16956633]. Like all the other subclasses of phytoalexins found in rice (see momilactone A biosynthesis, oryzalexin D and E biosynthesis, oryzalexin A, B, and C biosynthesis and oryzalide A biosynthesis) phytocassanes originate from geranylgeranyl pyrophosphate formed via the MEP-pathway (see superpathway of geranylgeranyl pyrophosphate biosynthesis II (via MEP)) [PMID 17634747]. A pair of cyclyzation and rearrangements catalyzed by copalyl/labdadienyl diphosphate synthases (CPS) [PMID 15341631, 15542489] and kaurene synthase like (KSL) proteins (see diterpene phytoalexins precursors biosynthesis) [PMID 17141283] convert geranylgeranyl pyrophosphate to ent-cassa-12,15-diene, the precursor for the biosynthesis of all phytocassanes. Oryza sativa has become the focal plant in the emerging theme of genetic clusters [PMID 20921179] which have been reported to be common amongst microbes [PMID 18216259] but are rather rare in plants [PMID 19662496]. The formation of the rice diterpenoid phytocassanes (this pathway) originates from the biosynthetic gene cluster on chromosome 4, with another cluster for phytoalexin and allelochemical biosynthesis existing on chromosome 2 [PMID 19662496]. The phytocassanes biosynthesis, shared reactions has only been partially elucidated and the pathway may proceed via different routes which remain to be verified. Most of the enzymes characterized in rice and involved in the biosynthesis of the various diterpenoid phytoalexins have been codon optimized, N-terminally modified for bacterial expression using and introduced to an modular metabolic engineered system in E. coli [PMID 17480080]. The cytochrome P450 dependent diterpene olefin hydroxylase encoded by KOL4 (also referred to as CYP701A8) was shown to hydroxylate the C3α-position of ent-cassa-12,15-diene to form ent-cassa-12,15-dien-3β-ol [PMID 22247270, 23795884]. However, the route towards the important intermediate ent-3β-hydroxy-cassa-12,15-diene-11-one, probably the branch point towards phytocassane C and phytocassane E, may also proceed via ent-11β-hydroxy-ent-cassa-12,15-diene which is formed through the C11β-hydroxylation of ent-cassa-12,15-diene catalyzed by ent-cassadiene 11α-hydroxylase [PMID 19825834] and the multifunctional cytochrome P450 dependent monooxygenase CYP76M8 which also carries out that reaction [PMID 22215681, 23795884]. Yet another route appears possible through the enzymatic action of ent-cassadiene-C2-hydroxylase which yields ent-cassa-12,15-dien-2β-ol from ent-cassa-12,15-diene in vitro, hence realizing the hydroxylation at C2 which can be found in another key intermediate of phytocassane biosynthesis, i.e. ent-cassa-12,15-diene-2β,3β-diol-11-one [PMID 21985968] but the C2 hydroxylation may also appear at a later step in the biosynthesis [PMID 16956633]. The latter enzyme also has been demonstrated in vitro to catalyze the C2-hydroxylation of ent-3β-hydroxy-cassa-12,15-diene-11-one forming ent-cassa-12,15-diene-2β,3β-diol-11-one [PMID 21985968] which is considered the intermediate from which the biosynthesis towards phytocassane A, phytocassane B and phytocassane D proceeds.

Reactions in order:
1. ent-cassa-12,15-diene + Red-NADPH-Hemoprotein-Reductases + dioxygen => ent-cassa-12,15-dien-2β-ol + Ox-NADPH-Hemoprotein-Reductases + H2O (RXN-15462)
   enzyme: ent-cassadiene-C2-hydroxylase, encoded by CYP71Z7 (Os02g0570700); evidence: PMID 21985968, 16956633. Note: The cDNA for a diterpene olefin 2α-hydroxylase from Oryza sativa has been codon optimized, N-terminally modified and expressed in E. coli. The cytochrome P450 dependent monooxygenase (CYP71Z7) hydroxylated ent-cassa-12,15-diene at C-2α forming the respective 2α-hydroxy-ent-cassadiene. However, the reaction efficiency is rather low and CYP71Z7 is thought to be involved in an later step of the phytocassanes biosynthesis, i.e. the C2-hydroxylation of 3β-hydroxy-12,15-cassadiene-11-one yielding 2β,3β-dihydroxy-12,15-cassadiene-11-one [PMID 21985968] which has been proposed earlier [PMID 16956633]. CYP71Z7 is discussed as a gene which has been duplicated from CYP71Z6 and underwent a neofunctionalization in the chromosome 2 biosynthetic cluster [PMID 21985968].
2. ent-cassa-12,15-dien-2β-ol + Red-NADPH-Hemoprotein-Reductases + dioxygen => ent-cassa-12,15-dien-2β,3β-diol + Ox-NADPH-Hemoprotein-Reductases + H2O (RXN-18945)
   no enzyme is linked to this step in the database
3. ent-cassa-12,15-dien-2β,3β-diol + Red-NADPH-Hemoprotein-Reductases + dioxygen => ent-3β-hydroxycassa-12,15-dien-2-one + Ox-NADPH-Hemoprotein-Reductases + H2O (RXN-18946)
   no enzyme is linked to this step in the database
4. ent-cassa-12,15-dien-2β-ol + Red-NADPH-Hemoprotein-Reductases + dioxygen => ent-cassa-12,15-dien-2-one + Ox-NADPH-Hemoprotein-Reductases + H2O (RXN-18941)
   no enzyme is linked to this step in the database
   follows step 1
5. ent-cassa-12,15-dien-2-one + Red-NADPH-Hemoprotein-Reductases + dioxygen => ent-3β-hydroxycassa-12,15-dien-2-one + Ox-NADPH-Hemoprotein-Reductases + H2O (RXN-18942)
   no enzyme is linked to this step in the database
6. ent-3β-hydroxycassa-12,15-dien-2-one + dioxygen + Red-NADPH-Hemoprotein-Reductases => ent-cassa-12,15-diene-2β,3β-diol-11-one + H2O + Ox-NADPH-Hemoprotein-Reductases (EC 1.14.14; RXN-15463)
   no enzyme is linked to this step in the database
   follows step 3
7. ent-cassa-12,15-diene + Red-NADPH-Hemoprotein-Reductases + dioxygen => ent-cassa-12,15-dien-3β-ol + Ox-NADPH-Hemoprotein-Reductases + H2O (EC 1.14.14; RXN-15444)
   enzyme: cytochrome P450 dependent ent-cassadiene 3-hydroxylase, encoded by KOL4 (Os06g0569500); activated by (-)-methyl jasmonate; evidence: PMID 22247270, 23795884. Note: The cDNA for a diterpene olefin 3-hydroxylase from Oryza sativa has been codon optimized and N-terminally modified and expressed in E. coli. The cytochrome P450 dependent monooxygenase (CYP701A8), also referred to as kauren oxidase-like (KOL4) is part of the kauren oxidase protein (KO) family involved in gibberellin biosynthesis but has undergone a neofunctionalization and shown to function in rice phytoalexin biosynthesis instead. KOL4 is able to hydroxylate ent-sandaracopimaradiene and ent-cassa-12,15-diene to yield the corresponding 3Cα-hydroxylated compounds, i.e. ent-sandaracopimaradien-3β-ol and 3α-hydroxy-ent-cassadiene, respectively. KOL4 also added the 3C(α)-oxy moiety to ent-kaurene yielding 3α-hydroxy-ent-kaurene indicating the deviation from the usual KO catalyzed C19 oxidation. However, the latter compound has no physiological relevance while the former two are potential intermediates in the biosynthesis of oryzalexin and phytocassane phytoalexins [PMID 22247270]. Although CYP701A8 reacts only poorly with 7β-hydroxy-ent-sandaracopimaradiene to form oryzalexin D it cannot ruled out as a possible branch of the biosynthetic route towards oryzalexin D [PMID 23795884].
8. ent-cassa-12,15-dien-3β-ol + dioxygen + Red-NADPH-Hemoprotein-Reductases => ent-3β-hydroxy-cassa-12,15-diene-11-one + H2O + Ox-NADPH-Hemoprotein-Reductases (EC 1.14.14; RXN-15445)
   no enzyme is linked to this step in the database
9. ent-cassa-12,15-diene + dioxygen + Red-NADPH-Hemoprotein-Reductases => ent-11β-hydroxy-ent-cassa-12,15-diene + H2O + Ox-NADPH-Hemoprotein-Reductases (EC 1.14.14.112; RXN-12884)
   enzyme: ent-cassa-12,15-diene 11-hydroxylase, encoded by Os02g0569900, Os09g0447500
   enzyme: ent-cassadiene 11α-hydroxylase, encoded by CYP76M7 (Os06g0599200); activated by (-)-methyl jasmonate; evidence: PMID 19825834. Note: The cDNA for a diterpene olefin 11α-hydroxylase from Oryza sativa has been codon optimized and N-terminally modified and expressed in E. coli. The cytochrome P450 dependent monooxygenase (CYP67M7) is capable of specifically hydroxylating ent-cassa-12,15-diene at C-11α forming the respective ent-11β-hydroxycassa-12,15-diene which is an presumed intermediate in phytocassanes biosynthesis, shared reactions. The same reaction was also obtained with CYP76M7 cDNA recombinant expressed in insect cells [PMID 19825834].
   enzyme: ent-cassadiene 11α-hydroxylase, encoded by CYP76M8 (Os02g0569400); activated by (-)-methyl jasmonate; evidence: PMID 22215681, 23795884. Note: The cDNA for a diterpene olefin 7-hydroxylase from Oryza sativa has been codon optimized and N-terminally modified and expressed in E. coli. The cytochrome P450 dependent monooxygenase (CYP67M8) is a promiscuous enzyme capable of hydroxylating precursor intermediates potentially involved in phytocassanes biosynthesis, shared reactions, momilactone A biosynthesis and oryzalexin D and E biosynthesis. It has been demonstrated that CYP76M8 catalyzed the 11α-hydroxylation of ent-cassa-12,15-diene to form ent-11β-hydroxycassa-12,15-diene, the 6β-hydroxylation of (-)-9β-pimara-7,15-diene yielding 6β-hydroxy-syn-pimaradiene and the conversions of ent-sandaracopimaradiene and ent-sandaracopimaradien-3β-ol on C7β to generate 7β-hydroxy-ent-sandaracopimaradiene and oryzalexin D, respectively. The involvement of CYP76M8 in the above mentioned diterpene phytoalexin pathways was demonstrated in vivo through RNAi mediated knock-out of CYP76M8 which lead to decreased amounts of phytocassanes and momilactones [PMID 22215681]. The role of CYP76M8 in oryzalexin D and E biosynthesis and the likely reaction sequence was demonstrated in more detailed biochemical assays by co-expression with the cytochrome P450 dependent diterpene olefin hydroxylase (CYP701A8) in an modular metabolic engineered system in E. coli. It could be shown that CYP76M8 prefers the 3α-olefin intermediate ent-sandaracopimaradien-3β-ol which is readily converted to oryzalexin D and has a 33fold higher catalytic efficiency than with ent-sandaracopimaradiene [PMID 23795884].
10. ent-11β-hydroxy-ent-cassa-12,15-diene => ent-3β-hydroxy-cassa-12,15-diene-11-one (RXN-15432)
   no enzyme is linked to this step in the database
11. ent-3β-hydroxy-cassa-12,15-diene-11-one + Red-NADPH-Hemoprotein-Reductases + dioxygen => ent-cassa-12,15-diene-2β,3β-diol-11-one + Ox-NADPH-Hemoprotein-Reductases + H2O (EC 1.14.14; RXN-15433)
   enzyme: enzyme, encoded by Os10g0439800, Os07g0217600, Os10g0439700, Os09g0530275
   enzyme: 3β-hydroxy-12,15-cassadiene-11-one 2-hydroxylase, encoded by CYP71Z7 (Os02g0570700); evidence: PMID 21985968, 16956633. Note: The cDNA for a diterpene olefin 2α-hydroxylase from Oryza sativa has been codon optimized, N-terminally modified and expressed in E. coli. The cytochrome P450 dependent monooxygenase (CYP71Z7) hydroxylated ent-cassa-12,15-diene at C-2α forming the respective 2α-hydroxy-ent-cassadiene. However, the reaction efficiency is rather low and CYP71Z7 is thought to be involved in an later step of the phytocassanes biosynthesis, i.e. the C2-hydroxylation of 3β-hydroxy-12,15-cassadiene-11-one yielding 2β,3β-dihydroxy-12,15-cassadiene-11-one [PMID 21985968] which has been proposed earlier [PMID 16956633]. CYP71Z7 is discussed as a gene which has been duplicated from CYP71Z6 and underwent a neofunctionalization in the chromosome 2 biosynthetic cluster [PMID 21985968].
   follows step 8

Genes (10): CYP71Z7, KOL4, Os02g0569900, CYP76M7, Os09g0447500, CYP76M8, Os10g0439800, Os07g0217600, Oscyp71Z3, OsCYP71AK1
